Peptidoglycan biosynthesis in Buchnera aphidicola

Class: Cell wall biogenesis. Proteins placed by automatic annotation (unreviewed entries).

Member: D-alanine--D-alanine ligase (EC 6.3.2.4). Genes: ddlB (B6CM14)
  2 D-alanine + ATP = D-alanyl-D-alanine + ADP + phosphate + H(+) [RHEA:11224]
Member: UDP-N-acetylmuramoyl-L-alanine--D-glutamate ligase (EC 6.3.2.9). Genes: murD (B6CM12)
  UDP-N-acetyl-alpha-D-muramoyl-L-alanine + D-glutamate + ATP = UDP-N-acetyl-alpha-D-muramoyl-L-alanyl-D-glutamate + ADP + phosphate + H(+) [RHEA:16429]
Member: UDP-N-acetylmuramate--L-alanine ligase (EC 6.3.2.8). Genes: murC (B6CM25)
  UDP-N-acetyl-alpha-D-muramate + L-alanine + ATP = UDP-N-acetyl-alpha-D-muramoyl-L-alanine + ADP + phosphate + H(+) [RHEA:23372]
Member: UDP-N-acetylmuramoyl-L-alanyl-D-glutamate--2,6-diaminopimelate ligase (EC 6.3.2.13). Genes: murE (B6CM15)
  UDP-N-acetyl-alpha-D-muramoyl-L-alanyl-D-glutamate + meso-2,6-diaminopimelate + ATP = UDP-N-acetyl-alpha-D-muramoyl-L-alanyl-gamma-D-glutamyl-meso-2,6-diaminopimelate + ADP + phosphate + H(+) [RHEA:23676]
Member: peptidoglycan glycosyltransferase (EC 2.4.99.28). Genes: ftsW (B6CM23)
  [GlcNAc-(1->4)-Mur2Ac(oyl-L-Ala-gamma-D-Glu-L-Lys-D-Ala-D-Ala)](n)-di-trans,octa-cis-undecaprenyl diphosphate + beta-D-GlcNAc-(1->4)-Mur2Ac(oyl-L-Ala-gamma-D-Glu-L-Lys-D-Ala-D-Ala)-di-trans,octa-cis-undecaprenyl diphosphate = [GlcNAc-(1->4)-Mur2Ac(oyl-L-Ala-gamma-D-Glu-L-Lys-D-Ala-D-Ala)](n+1)-di-trans,octa-cis-undecaprenyl diphosphate + di-trans,octa-cis-undecaprenyl diphosphate + H(+) [RHEA:23708]
Member: UDP-N-acetylmuramoyl-tripeptide--D-alanyl-D-alanine ligase (EC 6.3.2.10). Genes: murF (B6CM27)
  D-alanyl-D-alanine + UDP-N-acetyl-alpha-D-muramoyl-L-alanyl-gamma-D-glutamyl-meso-2,6-diaminopimelate + ATP = UDP-N-acetyl-alpha-D-muramoyl-L-alanyl-gamma-D-glutamyl-meso-2,6-diaminopimeloyl-D-alanyl-D-alanine + ADP + phosphate + H(+) [RHEA:28374]
Member: phospho-N-acetylmuramoyl-pentapeptide-transferase (EC 2.7.8.13). Genes: mraY (B6CM11)
  UDP-N-acetyl-alpha-D-muramoyl-L-alanyl-gamma-D-glutamyl-meso-2,6-diaminopimeloyl-D-alanyl-D-alanine + di-trans,octa-cis-undecaprenyl phosphate = di-trans,octa-cis-undecaprenyl diphospho-N-acetyl-alpha-D-muramoyl-L-alanyl-D-glutamyl-meso-2,6-diaminopimeloyl-D-alanyl-D-alanine + UMP [RHEA:28386]
Member: undecaprenyldiphospho-muramoylpentapeptide beta-N-acetylglucosaminyltransferase (EC 2.4.1.227). Genes: murG (B6CM13)
  di-trans,octa-cis-undecaprenyl diphospho-N-acetyl-alpha-D-muramoyl-L-alanyl-D-glutamyl-meso-2,6-diaminopimeloyl-D-alanyl-D-alanine + UDP-N-acetyl-alpha-D-glucosamine = di-trans,octa-cis-undecaprenyl diphospho-[N-acetyl-alpha-D-glucosaminyl-(1->4)]-N-acetyl-alpha-D-muramoyl-L-alanyl-D-glutamyl-meso-2,6-diaminopimeloyl-D-alanyl-D-alanine + UDP + H(+) [RHEA:31227]
Other members. Genes: murE (B6CM20)
